One subsystem of EMBL GEMs Polaribacter atrinae KACC 17473, a genome-scale metabolic model of Polaribacter atrinae KACC 17473: 8 reactions and 12 genes.
The model file names no subsystems; reactions are grouped by the subsystem or pathway that their identifiers have in BiGG, VMH, KEGG or MetaCyc, so a group may be only a fragment of its pathway.

1. D-serine dehydrogenase
   NADP+ + D-Serine ⇌ 2-Aminomalonate semialdehyde + H+ + NADPH  (cytosol)
   Genes: WP_068447592.1 or WP_068452142.1

2. L-serine dehydrogenase, EC 1.1.1.276
   NADP+ + L-Serine ⇌ 2-Aminomalonate semialdehyde + H+ + NADPH  (cytosol)
   Genes: WP_068447592.1 or WP_068452142.1

3. Glycine hydroxymethyltransferase, reversible, EC 2.1.2.1
   L-Serine + 5,6,7,8-Tetrahydrofolate ⇌ Glycine + H2O + 5,10-Methylenetetrahydrofolate  (cytosol)
   Genes: WP_068452949.1

4. Glycine C-acetyltransferase, EC 2.3.1.37
   Acetyl-CoA + Glycine ⇌ L-2-Amino-3-oxobutanoate + CoA  (cytosol)
   Genes: WP_068450450.1 or WP_068451781.1

5. Glycerate kinase, EC 2.7.1.31
   ATP + (R)-Glycerate → D-Glycerate 2-phosphate + ADP + H+  (cytosol)
   Genes: WP_068448676.1

6. Phosphoglycerate dehydrogenase, EC 1.1.1.95
   3-Phospho-D-glycerate + NAD+ → 3-Phosphohydroxypyruvate + H+ + NADH  (cytosol)
   Genes: WP_068447449.1 or WP_068447808.1 or WP_068448128.1 or WP_068450616.1

7. Phosphoserine transaminase, EC 2.6.1.52
   3-Phosphohydroxypyruvate + L-Glutamate → 2-Oxoglutarate + O-Phospho-L-serine  (cytosol)
   Genes: WP_068448126.1

8. L-serine deaminase, EC 4.3.1.19
   L-Serine → Ammonium + Pyruvate  (cytosol)
   Genes: WP_068450649.1

Subsystem: Glycine and Serine Metabolism